1,6-anhydro-N-acetylmuramate degradation in Photobacterium swingsii

Class: Amino-sugar metabolism. Proteins placed by automatic annotation (unreviewed entries).

Member: anhydro-N-acetylmuramic acid kinase (EC 2.7.1.170). Genes: anmK (C9I94_04485, A0A0J8VCL6)
  1,6-anhydro-N-acetyl-beta-muramate + ATP + H2O = N-acetyl-D-muramate 6-phosphate + ADP + H(+) [RHEA:24952]
Member: N-acetylmuramic acid 6-phosphate etherase (EC 4.2.1.126). Genes: murQ (C9I94_17710, A0A2T3P3A5)
  N-acetyl-D-muramate 6-phosphate + H2O = N-acetyl-D-glucosamine 6-phosphate + (R)-lactate [RHEA:26410]
